Trehalose biosynthesis in Nonomuraea mesophila

Class: Glycan biosynthesis. Proteins placed by automatic annotation (unreviewed entries).

Member: trehalose-phosphatase (EC 3.1.3.12). Genes: otsB (E1295_12185, A0A4R5FS73)
  alpha,alpha-trehalose 6-phosphate + H2O = alpha,alpha-trehalose + phosphate [RHEA:23420]
Other members. Genes: treZ (E1295_09435, A0A4R5FUD4)
